Oxidative Phosphorylation in Rhodococcus pyridinivorans SB3094
Subsystem of EMBL GEMs Rhodococcus pyridinivorans SB3094, a genome-scale metabolic model of Rhodococcus pyridinivorans SB3094. It holds 16 reactions and 39 genes.
The model file names no subsystems; reactions are grouped by the subsystem or pathway that their identifiers have in BiGG, VMH, KEGG or MetaCyc, so a group may be only a fragment of its pathway.

- ATP [cytosol] + H2O [cytosol] + Calcium [extracellular space] → ADP [cytosol] + Calcium [cytosol] + H+ [cytosol] + Phosphate [cytosol]. Calcium transport via ABC system (EC 3.6.3.8), encoded by Y013_RS17395 [WP_024102748_1].
- 2 H+ [cytosol] + 0.5 O2 [cytosol] + Ubiquinol-8 [cytosol] → H2O [cytosol] + Ubiquinone-8 [cytosol] + 2 H+ [extracellular space]. Cytochrome oxidase bd (ubiquinol-8: 2 protons), encoded by cydB [WP_006551807_1] and cydD [WP_019290026_1] and Y013_RS19340 [WP_024103014_1] and WP_024103015.1.
- Ubiquinone-8 [cytosol] + D-Glucose [periplasm] + H2O [periplasm] → Ubiquinol-8 [cytosol] + D-Gluconate [periplasm] + H+ [periplasm]. Glucose dehydrogenase (ubiquinone-8 as acceptor) (periplasm), encoded by Y013_RS06545 [WP_024101387_1] or Y013_RS11460 [WP_024102081_1].
- L-Lactate + Ubiquinone-8 → Pyruvate + Ubiquinol-8 in the cytosol. L-Lactate dehydrogenase (ubiquinone) (EC 1.1.2.3), encoded by Y013_RS03200 [WP_024100913_1] or (Y013_RS03410 [WP_006552064_1] and Y013_RS03400 [WP_024100947_1] and Y013_RS03405 [WP_024100948_1]).
- H2O + Pyruvate + Ubiquinone-8 → Acetate + CO2 + Ubiquinol-8 in the cytosol. Pyruvate oxidase, encoded by Y013_RS04220 [WP_024101081_1].
- H+ + Nicotinamide adenine dinucleotide - reduced + Ubiquinone-8 → Nicotinamide adenine dinucleotide + Ubiquinol-8 in the cytosol. NADH dehydrogenase (ubiquinone-8 ), encoded by Y013_RS13060 [WP_024102342_1].
- H+ + Nicotinamide adenine dinucleotide phosphate - reduced + Ubiquinone-8 → Nicotinamide adenine dinucleotide phosphate + Ubiquinol-8 in the cytosol. NADPH Quinone Reductase (Ubiquinone-8), encoded by Y013_RS02590 [WP_024100810_1] or Y013_RS23630 [WP_024103682_1].
- Nicotinamide adenine dinucleotide + Nicotinamide adenine dinucleotide phosphate - reduced → Nicotinamide adenine dinucleotide - reduced + Nicotinamide adenine dinucleotide phosphate in the cytosol. NAD transhydrogenase (EC 1.6.1.3), encoded by WP_041803545.1 or (Y013_RS23565 [WP_006552915_1] and Y013_RS23570 [WP_006552916_1] and Y013_RS22965 [WP_024103567_1]).
- 2 H+ [cytosol] + Nitrate [cytosol] + Ubiquinol-8 [cytosol] → H2O [cytosol] + Nitrite [cytosol] + Ubiquinone-8 [cytosol] + 2 H+ [extracellular space]. Nitrate reductase (Ubiquinol-8), encoded by narI [WP_006551257_1] and Y013_RS01345 [WP_006551260_1] and narH [WP_024100667_1] and narJ [WP_024100668_1].
- 5 H+ + 3 Nicotinamide adenine dinucleotide - reduced + Nitrite → 2 H2O + 3 Nicotinamide adenine dinucleotide + Ammonium in the cytosol. Nitrite Reductase (NADH) (EC 1.7.1.4), encoded by nirD [WP_006550251_1] and Y013_RS06270 [WP_024101358_1] and nirB [WP_024101480_1].
- H+ + Nicotinamide adenine dinucleotide phosphate - reduced + Ubiquinone → Nicotinamide adenine dinucleotide phosphate + Ubiquinol in the cytosol. QRr, encoded by Y013_RS17165 [WP_006553482_1].
- H+ + Nicotinamide adenine dinucleotide phosphate - reduced + Oxidized thioredoxin → Nicotinamide adenine dinucleotide phosphate + Reduced thioredoxin in the cytosol. Thioredoxin reductase (NADPH) (EC 1.8.1.9), encoded by trxB [WP_006550899_1] or trxA [WP_006554011_1] or ahpF [WP_024102019_1] or Y013_RS21365 [WP_024103298_1] or Y013_RS21705 [WP_024103357_1].
- 2 H+ [cytosol] + 2 Ferricytochrome c [cytosol] + Ubiquinol [cytosol] → 2 H+ [extracellular space] + 2 Ferrocytochrome c C42H53FeN8O6S2 [cytosol] + Ubiquinone [cytosol]. CYO1a, encoded by qcrA [WP_006550010_1] and qcrB [WP_024101297_1] and WP_051424923.1.
- 0.5 O2 + 2 Ferrocytochrome c C42H53FeN8O6S2 → H2O + 2 Ferricytochrome c in the cytosol. CYO1b, encoded by ctaE [WP_006550008_1] and Y013_RS02585 [WP_006551492_1] and ctaC [WP_006554397_1] and ctaD [WP_024101412_1].
- L-Lactate + Menaquinone 8 → Menaquinol 8 + Pyruvate in the cytosol. L-Lactate dehydrogenase (menaquinone) (EC 1.1.2.3), encoded by Y013_RS03200 [WP_024100913_1] or (Y013_RS03410 [WP_006552064_1] and Y013_RS03400 [WP_024100947_1] and Y013_RS03405 [WP_024100948_1]).
- 2 H+ [cytosol] + Menaquinol 8 [cytosol] + Nitrate [cytosol] → H2O [cytosol] + Menaquinone 8 [cytosol] + Nitrite [cytosol] + 2 H+ [extracellular space]. Nitrate reductase (Menaquinol-8), encoded by narI [WP_006551257_1] and Y013_RS01345 [WP_006551260_1] and narH [WP_024100667_1] and narJ [WP_024100668_1].